Tetrahydrofolate interconversion in Pleionea mediterranea

Class: One-carbon metabolism. Proteins placed by automatic annotation (unreviewed entries).

Member: glycine hydroxymethyltransferase (EC 2.1.2.1). Genes: glyA (C8D97_111106, A0A316FEM7)
  (6R)-5,10-methylene-5,6,7,8-tetrahydrofolate + glycine + H2O = (6S)-5,6,7,8-tetrahydrofolate + L-serine [RHEA:15481]
Member: methylenetetrahydrofolate dehydrogenase (NADP(+)) (EC 1.5.1.5); methenyltetrahydrofolate cyclohydrolase (EC 3.5.4.9). Genes: folD (C8D97_101327, A0A316G0V5)
  (6R)-5,10-methylene-5,6,7,8-tetrahydrofolate + NADP(+) = (6R)-5,10-methenyltetrahydrofolate + NADPH [RHEA:22812]
  (6R)-5,10-methenyltetrahydrofolate + H2O = (6R)-10-formyltetrahydrofolate + H(+) [RHEA:23700]
